Sulfur relay system - Salinivibrio costicola
KEGG pathway scot04122
Organism: Salinivibrio costicola (Prokaryotes > Bacteria > other Gammaproteobacteria > Salinivibrio)
The steps and any description are KEGG's general ones. This genome's genes are matched to them by orthology.
Class: Genetic Information Processing > Folding, sorting and degradation

Ubiquitin and ubiquitin-like proteins (Ubls) are signalling messengers that control many cellular functions, such as cell proliferation, apoptosis, and DNA repair. It is suggested that Ub-protein modification evolved from prokaryotic sulfurtransfer systems. Molybdenum cofactor (Moco) and thiamin are sulfur-containing cofactors whose biosynthesis includes a key sulfur transfer step that uses unique sulfur carrier proteins, MoaD and ThiS. Ubiquitin, MoaD, and ThiS are all structurally related proteins whose C-termini are activated through adenylation by homologous E1-like enzymes. s2T biosynthesis may share similar chemistry with Moco and thiamin synthesis. In Saccharomyces cerevisiae, Urm1 and Uba4 function as part of a ubl protein conjugation system, though they have sequence homology to bacterial sulfur-transfer enzymes and the ability to function in sulfur transfer.

Interactions and regulation (reference wiring, genes placed by orthology)
HBA18_10640 [iscS] activates HBA18_16415 [TST].
HBA18_10640 [iscS] activates tusA.
tusA activates tusD.
tusD activates tusC and HBA18_06020 [tusE].
HBA18_06020 [tusE] activates mnmA by binding.
dsrH activates tusC.
HBA18_10640 [iscS] activates thiI.
thiI binds HBA18_00150 [thiF].
thiS activates HBA18_00150 [thiF].

Genes
HBA18_10640: IscS subfamily cysteine desulfurase [K04487; EC 2.8.1.7]
HBA18_16415: sulfurtransferase [K01011; EC 2.8.1.1, 2.8.1.2]
tusA (HBA18_00060): sulfurtransferase TusA [K04085; EC 2.8.1.-]
dsrH (HBA18_01280): sulfurtransferase complex subunit TusB [K07237]
tusC (HBA18_01275): sulfurtransferase complex subunit TusC [K07236]
tusD (HBA18_01270): sulfurtransferase complex subunit TusD [K07235; EC 2.8.1.-]
HBA18_06020: TusE/DsrC/DsvC family sulfur relay protein [K11179; EC 2.8.1.-]
mnmA (HBA18_09435): tRNA 2-thiouridine(34) synthase MnmA [K00566; EC 2.8.1.13]
thiI (HBA18_03715): tRNA 4-thiouridine(8) synthase ThiI [K03151; EC 2.8.1.4]
thiS (HBA18_00155): sulfur carrier protein ThiS [K03154]
HBA18_00150: HesA/MoeB/ThiF family protein [K03148; EC 2.7.7.73]
